A KEGG organism pathway
Organism: Pseudomonas synxantha LBUM223 (Prokaryotes > Bacteria > other Gammaproteobacteria > Pseudomonas)
Projected from a reference pathway through KEGG orthologs, so not all of it need apply to this organism.

Genes
- VO64_0297: hypothetical protein [K10954]
- VO64_0309: Zona occludens toxin [K10954]

This pathway is Vibrio cholerae infection - Pseudomonas synxantha LBUM223.
KEGG pathway pfb05110
Class: Human Diseases > Infectious disease: bacterial
